One subsystem of EMBL GEMs Aliiroseovarius crassostreae CV919 312, a genome-scale metabolic model of Aliiroseovarius crassostreae CV919 312: 7 reactions and 12 genes.
The model file names no subsystems; reactions are grouped by the subsystem or pathway that their identifiers have in BiGG, VMH, KEGG or MetaCyc, so a group may be only a fragment of its pathway.

reaction | equation | compartment | EC | gene rule | PMID
Glycerate kinase | ATP + (R)-Glycerate -> D-Glycerate 2-phosphate + ADP + H+ | cytosol | 2.7.1.31 | WP_055188556.1 | -
Phosphoglycerate dehydrogenase | 3-Phospho-D-glycerate + NAD+ -> 3-Phosphohydroxypyruvate + H+ + NADH | cytosol | 1.1.1.95 | WP_055187564.1 or WP_055192755.1 | -
Phosphoserine transaminase | 3-Phosphohydroxypyruvate + L-Glutamate -> 2-Oxoglutarate + O-Phospho-L-serine | cytosol | 2.6.1.52 | WP_055192756.1 | -
Phosphoserine phosphatase (L-serine) | H2O + O-Phospho-L-serine -> Phosphate + L-Serine | cytosol | 3.1.3.3 | WP_055191083.1 or WP_055192757.1 | -
Glycine hydroxymethyltransferase, reversible | L-Serine + 5,6,7,8-Tetrahydrofolate <-> Glycine + H2O + 5,10-Methylenetetrahydrofolate | cytosol | 2.1.2.1 | WP_055188807.1 | -
Glycine C-acetyltransferase | Acetyl-CoA + Glycine <-> L-2-Amino-3-oxobutanoate + CoA | cytosol | 2.3.1.37 | WP_055191018.1 | -
L-serine deaminase | L-Serine -> Ammonium + Pyruvate | cytosol | 4.3.1.19 | WP_055189446.1 or WP_055190565.1 or WP_055192765.1 or WP_082392571.1 | -

Subsystem: Glycine and Serine Metabolism